A KEGG organism pathway
Organism: Cricetulus griseus (Chinese hamster) (Eukaryotes > Animals > Mammals > Rodents)
Genes are placed on KEGG's reference pathway by orthology. The organism may not use every step.

[Reaction sequence 1]
1. D-Galactose <=> alpha-D-Galactose (R10619, EC 5.1.3.3). Catalysed by aldose 1-epimerase: Galm (100756945).
2. alpha-D-Galactose => alpha-D-Galactose 1-phosphate. ATP + alpha-D-Galactose <=> ADP + alpha-D-Galactose 1-phosphate (R01092, EC 2.7.1.6). Catalysed by galactokinase: Galk1 (100757135).
3. alpha-D-Galactose 1-phosphate + UDP-glucose <=> UDP-alpha-D-galactose + D-Glucose 1-phosphate. UDP-glucose + alpha-D-Galactose 1-phosphate <=> D-Glucose 1-phosphate + UDP-alpha-D-galactose (R00955, EC 2.7.7.12). Catalysed by UDPglucose--hexose-1-phosphate uridylyltransferase: Galt (100752522).
4. UDP-alpha-D-galactose <=> UDP-glucose. UDP-glucose <=> UDP-alpha-D-galactose (R00291, EC 5.1.3.2). Catalysed by UDP-glucose 4-epimerase: Gale (113830648).

[Further reactions]
  D-Galactose <=> Galactitol. D-Galactose + NADH + H+ <=> Galactitol + NAD+ (R01093, EC 1.1.1.21). Catalysed by aldehyde reductase: Akr1b8 (100689318), Akr1b1 (100751272), 100757262, 100758120.
  D-Tagatose 6-phosphate <=> D-Tagatose 1,6-bisphosphate. D-Tagatose 6-phosphate + ATP <=> D-Tagatose 1,6-bisphosphate + ADP (R03236, EC 2.7.1.11). Catalysed by 6-phosphofructokinase 1: Pfkp (100751501), Pfkm (100754270), Pfkl (100762127).
  D-Tagatose 6-phosphate <=> D-Tagatose 1,6-bisphosphate. CTP + D-Tagatose 6-phosphate <=> CDP + D-Tagatose 1,6-bisphosphate (R03237, EC 2.7.1.11). Catalysed by 6-phosphofructokinase 1: Pfkp, Pfkm, Pfkl.
  D-Tagatose 6-phosphate <=> D-Tagatose 1,6-bisphosphate. UTP + D-Tagatose 6-phosphate <=> UDP + D-Tagatose 1,6-bisphosphate (R03238, EC 2.7.1.11). Catalysed by 6-phosphofructokinase 1: Pfkp, Pfkm, Pfkl.
  D-Tagatose 6-phosphate <=> D-Tagatose 1,6-bisphosphate. ITP + D-Tagatose 6-phosphate <=> IDP + D-Tagatose 1,6-bisphosphate (R03239, EC 2.7.1.11). Catalysed by 6-phosphofructokinase 1: Pfkp, Pfkm, Pfkl.
  D-Galactose <=> Galactitol. D-Galactose + NADPH + H+ <=> Galactitol + NADP+ (R01095, EC 1.1.1.21). Catalysed by aldehyde reductase: Akr1b8, Akr1b1, 100757262, 100758120.
  UDP-alpha-D-galactose => Lactose. UDP-alpha-D-galactose + D-Glucose <=> UDP + Lactose (R00503, EC 2.4.1.22). Catalysed by alpha-lactalbumin: Lalba (100758724); beta-1,4-galactosyltransferase 1: B4galt1 (100689430); beta-1,4-galactosyltransferase 2: B4galt2 (100689434).
  Lactose => alpha-D-Glucose + D-Galactose. Lactose + H2O <=> alpha-D-Glucose + D-Galactose (R01678, EC 3.2.1.108, 3.2.1.23). Catalysed by lactase-phlorizin hydrolase: Lct (100766856); beta-galactosidase: Glb1 (100767446).
  alpha-D-Glucose <=> alpha-D-Glucose 6-phosphate. ATP + alpha-D-Glucose <=> ADP + alpha-D-Glucose 6-phosphate (R01786, EC 2.7.1.1, 2.7.1.2). Catalysed by hexokinase: Hk1 (100765413), Hkdc1 (100765703), Hk3 (100765901), Hk2 (100772205); glucokinase: Gck (100763110).
  alpha-D-Glucose 6-phosphate <=> alpha-D-Glucose. alpha-D-Glucose 6-phosphate + H2O <=> alpha-D-Glucose + Orthophosphate (R01788, EC 3.1.3.9). Catalysed by glucose-6-phosphatase: G6pc3 (100753219), G6pc2 (100762184), G6pc1 (100763214).
  alpha-D-Galactosyl-(1->3)-1D-myo-inositol <=> D-Galactose + myo-Inositol. alpha-D-Galactosyl-(1->3)-1D-myo-inositol + H2O <=> myo-Inositol + D-Galactose (R01194, EC 3.2.1.22). Catalysed by alpha-galactosidase: Gla (100752709).
  Raffinose => Sucrose. Raffinose + H2O <=> D-Galactose + Sucrose (R01103, EC 3.2.1.22). Catalysed by alpha-galactosidase: Gla.
  Sucrose => D-Glucose + D-Fructose. Sucrose + H2O <=> D-Fructose + D-Glucose (R00801, EC 3.2.1.10, 3.2.1.20, 3.2.1.48). Catalysed by sucrase-isomaltase: Si (100773620); maltase-glucoamylase: Mgam (100769016), Mgam2 (118239532); lysosomal alpha-glucosidase: Gaa (100755105); neutral alpha-glucosidase C: Ganc (100770033).
  Melibiose => D-Galactose + D-Glucose. Melibiose + H2O <=> D-Galactose + D-Glucose (R01101, EC 3.2.1.22). Catalysed by alpha-galactosidase: Gla.
  Stachyose => D-Galactose + Raffinose. Stachyose + H2O <=> Raffinose + D-Galactose (R03634, EC 3.2.1.22). Catalysed by alpha-galactosidase: Gla.
  D-Gal alpha 1->6D-Gal alpha 1->6D-Glucose => Melibiose + D-Galactose. D-Gal alpha 1->6D-Gal alpha 1->6D-Glucose + H2O <=> D-Galactose + Melibiose (R05549, EC 3.2.1.22). Catalysed by alpha-galactosidase: Gla.
  D-Glucose 1-phosphate <=> UDP-glucose. UTP + D-Glucose 1-phosphate <=> Diphosphate + UDP-glucose (R00289, EC 2.7.7.9). Catalysed by UTP--glucose-1-phosphate uridylyltransferase: Ugp2 (100689325).
  D-Glucose 1-phosphate <=> alpha-D-Glucose 6-phosphate (R00959, EC 5.4.2.2). Catalysed by phosphoglucomutase: Pgm1 (100753184); phosphoglucomutase / phosphopentomutase: Pgm2 (100761029).
  3-beta-D-Galactosyl-sn-glycerol <=> Glycerol + D-Galactose. 3-beta-D-Galactosyl-sn-glycerol + H2O <=> D-Galactose + Glycerol (R01104, EC 3.2.1.22). Catalysed by alpha-galactosidase: Gla.
  Epimelibiose <=> D-Mannose + D-Galactose. Epimelibiose + H2O <=> D-Mannose + D-Galactose (R01329, EC 3.2.1.22). Catalysed by alpha-galactosidase: Gla.
  Melibiitol <=> D-Sorbitol + D-Galactose. Melibiitol + H2O <=> D-Sorbitol + D-Galactose (R02926, EC 3.2.1.22). Catalysed by alpha-galactosidase: Gla.

[Compounds on the reference map, across all species]
UDP-glucose; D-Glucose; UDP-alpha-D-galactose; D-Fructose 6-phosphate; Sucrose; D-Fructose; D-Glucose 1-phosphate; Glycerone phosphate; Glycerol; D-Glyceraldehyde 3-phosphate; D-Galactose; myo-Inositol; D-Mannose; Lactose; alpha-D-Glucose; alpha-D-Galactose 1-phosphate; Raffinose; D-Glyceraldehyde; alpha-D-Glucose 6-phosphate; D-Sorbitol; D-Tagatose; D-Galactonate; alpha-D-Galactose; D-Tagatose 6-phosphate; D-Galactose 6-phosphate; N-Acetyl-D-galactosamine; 2-Dehydro-3-deoxy-D-galactonate; alpha-D-Galactosyl-(1->3)-1D-myo-inositol; 2-Dehydro-3-deoxy-6-phospho-D-galactonate; Stachyose; Galactitol; D-Galactosamine; D-Galactono-1,5-lactone; D-Galactono-1,4-lactone; UDP-alpha-D-galactofuranose; D-Tagatose 1,6-bisphosphate; Lactose 6'-phosphate; Melibiitol; Epimelibiose; 3-beta-D-Galactosyl-sn-glycerol; Melibiose; D-Gal alpha 1->6D-Gal alpha 1->6D-Glucose; Galactan; Galactitol 1-phosphate; N-Acetyl-D-galactosamine 6-phosphate; D-Galactosamine 6-phosphate

This pathway is Galactose metabolism - Cricetulus griseus (Chinese hamster).
KEGG pathway cge00052
Class: Metabolism > Carbohydrate metabolism

[Modules complete in this genome]
  Galactose degradation, Leloir pathway, galactose => alpha-D-glucose-1P (M00632)
  UDP-Gal biosynthesis, Gal => UDP-Gal (M00554)
